A KEGG organism pathway
Organism: Candidatus Borrelia mahuryensis (Prokaryotes > Bacteria > Spirochaetota > Borrelia)
Genes are placed on KEGG's reference pathway by orthology. The organism may not use every step.
Only part of this genome's gene assignments is listed here.

[Genes]
F0310_00430: V-type ATP synthase subunit I [K02123]

Name of this pathway: Oxidative phosphorylation - Candidatus Borrelia mahuryensis
KEGG pathway borr00190
Class: Metabolism > Energy metabolism
